# Riboflavin metabolism - Mixta gaviniae
KEGG pathway pgz00740
Organism: Mixta gaviniae (Prokaryotes > Bacteria > Enterobacteria > Mixta)
The steps and any description are KEGG's general ones. This genome's genes are matched to them by orthology.
Class: Metabolism > Metabolism of cofactors and vitamins

## Riboflavin biosynthesis, plants and bacteria, GTP => riboflavin/FMN/FAD (module M00125, complete in this genome)
Step 1: GTP => 2,5-Diamino-6-(5-phospho-D-ribosylamino)pyrimidin-4(3H)-one. GTP + 4 H2O <=> Formate + 2,5-Diamino-6-(5-phospho-D-ribosylamino)pyrimidin-4(3H)-one + 2 Orthophosphate (R00425, EC 3.5.4.25). Catalysed by GTP cyclohydrolase II: C2E15_00885, ribA (C2E15_11260).
Step 2: 2,5-Diamino-6-(5-phospho-D-ribosylamino)pyrimidin-4(3H)-one => 5-Amino-6-(5'-phosphoribosylamino)uracil. 2,5-Diamino-6-(5-phospho-D-ribosylamino)pyrimidin-4(3H)-one + H2O <=> 5-Amino-6-(5'-phosphoribosylamino)uracil + Ammonia (R03459, EC 3.5.4.26). Catalysed by diaminohydroxyphosphoribosylaminopyrimidine deaminase / 5-amino-6-(5-phosphoribosylamino)uracil reductase: C2E15_05775.
Step 3: 5-Amino-6-(5'-phosphoribosylamino)uracil => 5-Amino-6-(5'-phospho-D-ribitylamino)uracil. 5-Amino-6-(5'-phospho-D-ribitylamino)uracil + NADP+ <=> 5-Amino-6-(5'-phosphoribosylamino)uracil + NADPH + H+ (R03458, EC 1.1.1.193). Catalysed by diaminohydroxyphosphoribosylaminopyrimidine deaminase / 5-amino-6-(5-phosphoribosylamino)uracil reductase: C2E15_05775.
Step 4: 5-Amino-6-(5'-phospho-D-ribitylamino)uracil => 5-Amino-6-(1-D-ribitylamino)uracil. 5-Amino-6-(5'-phospho-D-ribitylamino)uracil + H2O <=> 5-Amino-6-(1-D-ribitylamino)uracil + Orthophosphate (R07280, EC 3.1.3.104). Catalysed by FMN hydrolase / 5-amino-6-(5-phospho-D-ribitylamino)uracil phosphatase: C2E15_06340; FMN hydrolase / 5-amino-6-(5-phospho-D-ribitylamino)uracil phosphatase: C2E15_20230.
Step 5: New starting compound: D-Ribulose 5-phosphate => L-3,4-Dihydroxybutan-2-one 4-phosphate. D-Ribulose 5-phosphate <=> L-3,4-Dihydroxybutan-2-one 4-phosphate + Formate (R07281, EC 4.1.99.12). Catalysed by 3,4-dihydroxy 2-butanone 4-phosphate synthase: ribB (C2E15_17865).
Step 6: 5-Amino-6-(1-D-ribitylamino)uracil + L-3,4-Dihydroxybutan-2-one 4-phosphate => 6,7-Dimethyl-8-(D-ribityl)lumazine. 5-Amino-6-(1-D-ribitylamino)uracil + L-3,4-Dihydroxybutan-2-one 4-phosphate <=> 6,7-Dimethyl-8-(D-ribityl)lumazine + 2 H2O + Orthophosphate (R04457, EC 2.5.1.78). Catalysed by 6,7-dimethyl-8-ribityllumazine synthase: C2E15_05780.
Step 7: 6,7-Dimethyl-8-(D-ribityl)lumazine => Riboflavin. 2 6,7-Dimethyl-8-(D-ribityl)lumazine <=> Riboflavin + 5-Amino-6-(1-D-ribitylamino)uracil (R00066, EC 2.5.1.9). Catalysed by riboflavin synthase: C2E15_09855.
Step 8: Riboflavin => FMN. ATP + Riboflavin <=> ADP + FMN (R00549, EC 2.7.1.26). Catalysed by riboflavin kinase / FMN adenylyltransferase: C2E15_04085.
Step 9: FMN => FAD. ATP + FMN <=> Diphosphate + FAD (R00161, EC 2.7.7.2). Catalysed by riboflavin kinase / FMN adenylyltransferase: C2E15_04085.

## Further reactions
* FMN => Riboflavin. FMN + H2O <=> Riboflavin + Orthophosphate (R00548, EC 3.1.3.102). Catalysed by FMN hydrolase / 5-amino-6-(5-phospho-D-ribitylamino)uracil phosphatase: C2E15_06340; FMN hydrolase / 5-amino-6-(5-phospho-D-ribitylamino)uracil phosphatase: C2E15_20230.
* Riboflavin => Reduced riboflavin. Reduced riboflavin + NADP+ <=> Riboflavin + NADPH + H+ (R05707, EC 1.5.1.41). Catalysed by NAD(P)H-flavin reductase: C2E15_20075.
* FMN => Reduced FMN. Reduced FMN + NAD+ <=> FMN + NADH + H+ (R05705, EC 1.5.1.39, 1.5.1.41). Catalysed by NAD(P)H-flavin reductase: C2E15_20075; FMN reductase [NAD(P)H]: C2E15_10365.
* Dimethylallyl phosphate + Reduced FMN => Prenylated FMNH2. Dimethylallyl phosphate + Reduced FMN <=> Prenylated FMNH2 + Orthophosphate (R11225, EC 2.5.1.129). Catalysed by flavin prenyltransferase: C2E15_10410, C2E15_14585.
* FMN => Reduced FMN. Reduced FMN + NADP+ <=> FMN + NADPH + H+ (R05706, EC 1.5.1.38, 1.5.1.39). Catalysed by FMN reductase: C2E15_07765; FMN reductase [NAD(P)H]: C2E15_10365.
* Riboflavin => Reduced riboflavin. Reduced riboflavin + NAD+ <=> Riboflavin + NADH + H+ (R09750, EC 1.5.1.41). Catalysed by NAD(P)H-flavin reductase: C2E15_20075.
* Dimethylallyl diphosphate => Dimethylallyl phosphate. Dimethylallyl diphosphate + H2O <=> Dimethylallyl phosphate + Orthophosphate (R12896, EC 3.6.1.-). Catalysed by ADP-ribose diphosphatase: C2E15_17830; phosphatase NudJ: C2E15_08515.
* Prenol => Dimethylallyl phosphate. Prenol + ATP <=> Dimethylallyl phosphate + ADP (R12897, EC 2.7.1.-). Catalysed by hydroxyethylthiazole kinase: C2E15_13755.

## Modules complete in this genome
* Riboflavin biosynthesis, plants and bacteria, GTP => riboflavin/FMN/FAD (M00125)
